Hexose metabolism in Sphingomonas turrisvirgatae

Class: Carbohydrate metabolism. Proteins placed by automatic annotation (unreviewed entries).

Member: aldose 1-epimerase (EC 5.1.3.3). Genes: BFL28_13015 (A0A1E3M0G5)
  alpha-D-glucose = beta-D-glucose [RHEA:10264]
